Formaldehyde degradation in Sagittula marina

Class: One-carbon metabolism. Proteins placed by automatic annotation (unreviewed entries).

Sub-pathway: formate from formaldehyde (glutathione route)
Step 1 of 3: S-(hydroxymethyl)glutathione synthase (EC 4.4.1.22). Genes: gfa (GGQ68_003828, A0A7W6GTF4)
  S-(hydroxymethyl)glutathione = glutathione + formaldehyde [RHEA:22488]
